Valine, leucine, and isoleucine metabolism in Azovibrio restrictus DSM 23866
Subsystem of EMBL GEMs Azovibrio restrictus DSM 23866, a genome-scale metabolic model of Azovibrio restrictus DSM 23866. It holds 15 reactions and 13 genes.
The model file names no subsystems; reactions are grouped by the subsystem or pathway that their identifiers have in BiGG, VMH, KEGG or MetaCyc, so a group may be only a fragment of its pathway.

- H+ + 2 Pyruvate => (S)-2-Acetolactate + CO2 in the cytosol. Acetolactate synthase (EC 2.2.1.6), encoded by (WP_026686579.1 and WP_084513668.1) or (WP_026686692.1 and WP_026686693.1).
- (R)-2,3-Dihydroxy-3-methylbutanoate + Nicotinamide adenine dinucleotide phosphate <=> (S)-2-Acetolactate + H+ + Nicotinamide adenine dinucleotide phosphate - reduced in the cytosol. Ketol-acid reductoisomerase (2,3-dihydroxy-3-methylbutanoate) (EC 1.1.1.86), encoded by WP_026686691.1.
- (R)-2,3-Dihydroxy-3-methylbutanoate => 3-Methyl-2-oxobutanoate + H2O in the cytosol. Dihydroxy-acid dehydratase (2,3-dihydroxy-3-methylbutanoate) (EC 4.2.1.9), encoded by WP_026686932.1.
- 3-Methyl-2-oxobutanoate + Acetyl-CoA + H2O => 3-Carboxy-3-hydroxy-4-methylpentanoate + Coenzyme A + H+ in the cytosol. 2-isopropylmalate synthase (EC 2.3.3.13), encoded by WP_026686688.1 or WP_026687490.1.
- 2-Isopropylmaleate + H2O <=> 3-Carboxy-3-hydroxy-4-methylpentanoate in the cytosol. 2-isopropylmalate hydratase (EC 4.2.1.33), encoded by WP_026687251.1 or (WP_026687251.1 and WP_026687253.1).
- 2-Oxoglutarate + L-Valine <=> 3-Methyl-2-oxobutanoate + L-Glutamate in the cytosol. Valine transaminase (EC 2.6.1.6), encoded by WP_026687416.1.
- 2-Oxoglutarate + L-Isoleucine <=> (S)-3-Methyl-2-oxopentanoate + L-Glutamate in the cytosol. Isoleucine transaminase (EC 2.6.1.42), encoded by WP_026687416.1.
- 4-Methyl-2-oxopentanoate + L-Glutamate => 2-Oxoglutarate + L-Leucine in the cytosol. Leucine transaminase (irreversible) (EC 2.6.1.67), encoded by WP_026687416.1.
- 3-Carboxy-2-hydroxy-4-methylpentanoate + Nicotinamide adenine dinucleotide => 3-Carboxy-4-methyl-2-oxopentanoate + H+ + Nicotinamide adenine dinucleotide - reduced in the cytosol. 3-isopropylmalate dehydrogenase (EC 1.1.1.85), encoded by WP_026687254.1.
- 3-Carboxy-4-methyl-2-oxopentanoate + H+ => 4-Methyl-2-oxopentanoate + CO2 in the cytosol. 2-Oxo-4-methyl-3-carboxypentanoate decarboxylation (EC 1.1.1.85), spontaneous (no gene).
- 3-Carboxy-2-hydroxy-4-methylpentanoate <=> 2-Isopropylmaleate + H2O in the cytosol. 3-isopropylmalate dehydratase (EC 4.2.1.33), encoded by WP_026687251.1 or (WP_026687251.1 and WP_026687253.1).
- L-Threonine => 2-Oxobutanoate + Ammonium in the cytosol. L-threonine deaminase (EC 4.3.1.19), encoded by WP_026688207.1.
- 2-Oxobutanoate + H+ + Pyruvate => (S)-2-Aceto-2-hydroxybutanoate + CO2 in the cytosol. 2-aceto-2-hydroxybutanoate synthase (EC 2.2.1.6), encoded by (WP_026686579.1 and WP_084513668.1) or (WP_026686692.1 and WP_026686693.1).
- (S)-2-Aceto-2-hydroxybutanoate + H+ + Nicotinamide adenine dinucleotide phosphate - reduced <=> (R)-2,3-Dihydroxy-3-methylpentanoate + Nicotinamide adenine dinucleotide phosphate in the cytosol. Ketol-acid reductoisomerase (2-Acetolactate) (EC 1.1.1.86), encoded by WP_026686691.1.
- (R)-2,3-Dihydroxy-3-methylpentanoate => (S)-3-Methyl-2-oxopentanoate + H2O in the cytosol. Dihydroxy-acid dehydratase (2,3-dihydroxy-3-methylpentanoate) (EC 4.2.1.9), encoded by WP_026686932.1.

Genes: WP_026686579.1, WP_084513668.1, WP_026686692.1, WP_026686693.1, WP_026686932.1, WP_026687416.1, WP_026687254.1, WP_026687251.1, WP_026687253.1, WP_026686688.1, WP_026687490.1, WP_026686691.1, WP_026688207.1